Propanoyl-CoA degradation in Candidatus Electrothrix marina

Class: Metabolic intermediate metabolism. Proteins placed by automatic annotation (unreviewed entries).

Sub-pathway: succinyl-CoA from propanoyl-CoA
Step 1 of 3: propionyl-CoA carboxylase (EC 6.4.1.3). Genes: VU01_11472 (A0A444JE62)
  propanoyl-CoA + hydrogencarbonate + ATP = (S)-methylmalonyl-CoA + ADP + phosphate + H(+) [RHEA:23720]
